RNA homeostasis > mRNA silencing > miRNA pathway > miRNA degradation > uridylyltransferase *(HESO1)
Solanum tuberosum, MapMan bin assignment (Mercator4 v7, UniTato)

Identifier: 16.5.1.3.1
Parent bin: RNA homeostasis > mRNA silencing > miRNA pathway > miRNA degradation

Genes assigned to this bin (1):
- Soltu.DM.06G009040
